Pathway: Benzoate degradation - Thalassospira sp. GO-4
KEGG pathway thgo00362
Organism: Thalassospira sp. GO-4 (Prokaryotes > Bacteria > Alphaproteobacteria > Thalassospira)
Derived from the reference map by orthology, which does not show that the pathway is active here.
Class: Metabolism > Xenobiotics biodegradation and metabolism

Reactions
- 2-Oxo-2,3-dihydrofuran-5-acetate => 3-Oxoadipate. 2-Oxo-2,3-dihydrofuran-5-acetate + H2O <=> 3-Oxoadipate (R02991, EC 3.1.1.24). Catalysed by 3-oxoadipate enol-lactonase: pcaD (M9H61_05480).
- Cyclohexane-1-carboxylate => trans-4-Hydroxycyclohexanecarboxylate. Cyclohexane-1-carboxylate + 2 Reduced ferredoxin + Oxygen + 2 H+ <=> trans-4-Hydroxycyclohexanecarboxylate + 2 Oxidized ferredoxin + H2O (R13327, EC 1.14.15.40). Catalysed by ferredoxin, 2Fe-2S: M9H61_06230.
- Benzene-1,2,4-triol => 3-Hydroxy-cis,cis-muconate. Benzene-1,2,4-triol + Oxygen <=> 3-Hydroxy-cis,cis-muconate (R04061, EC 1.13.11.37). Catalysed by hydroxyquinol 1,2-dioxygenase: M9H61_10675.
- 2-Maleylacetate => 3-Oxoadipate. 3-Oxoadipate + NAD+ <=> 2-Maleylacetate + NADH + H+ (R02988, EC 1.3.1.32). Catalysed by maleylacetate reductase: M9H61_10670.
- 3-Oxoadipyl-CoA => Succinyl-CoA + Acetyl-CoA. Succinyl-CoA + Acetyl-CoA <=> CoA + 3-Oxoadipyl-CoA (R00829, EC 2.3.1.16, 2.3.1.174). Catalysed by acetyl-CoA acyltransferase: M9H61_14920; 3-oxoadipyl-CoA thiolase: pcaF (M9H61_05450).
- 2-Maleylacetate => 3-Oxoadipate. 3-Oxoadipate + NADP+ <=> 2-Maleylacetate + NADPH + H+ (R02989, EC 1.3.1.32). Catalysed by maleylacetate reductase: M9H61_10670.
- 3,4-Dihydroxybenzoate => 3-Carboxy-cis,cis-muconate. 3,4-Dihydroxybenzoate + Oxygen <=> 3-Carboxy-cis,cis-muconate (R01631, EC 1.13.11.3). Catalysed by protocatechuate 3,4-dioxygenase, alpha subunit: pcaG (M9H61_05465), pcaG (M9H61_11950); protocatechuate 3,4-dioxygenase, beta subunit: pcaH (M9H61_05470), pcaH (M9H61_11955).
- 3-Carboxy-cis,cis-muconate => 2-Carboxy-2,5-dihydro-5-oxofuran-2-acetate. 2-Carboxy-2,5-dihydro-5-oxofuran-2-acetate <=> 3-Carboxy-cis,cis-muconate (R03307, EC 5.5.1.2). Catalysed by 3-carboxy-cis,cis-muconate cycloisomerase: M9H61_05445, M9H61_15315.
- 2-Carboxy-2,5-dihydro-5-oxofuran-2-acetate <=> 2-Oxo-2,3-dihydrofuran-5-acetate. 2-Carboxy-2,5-dihydro-5-oxofuran-2-acetate <=> 2-Oxo-2,3-dihydrofuran-5-acetate + CO2 (R03470, EC 4.1.1.44). Catalysed by 4-carboxymuconolactone decarboxylase: pcaC (M9H61_05475), M9H61_06145.
- Parapyruvate => Pyruvate. Parapyruvate <=> 2 Pyruvate (R00008, EC 4.1.3.17). Catalysed by 4-hydroxy-4-methyl-2-oxoglutarate aldolase: M9H61_18855.
- 4-Hydroxybenzoate <=> 3,4-Dihydroxybenzoate. 4-Hydroxybenzoate + Oxygen + NADPH + H+ <=> 3,4-Dihydroxybenzoate + NADP+ + H2O (R01298, EC 1.14.13.2). Catalysed by p-hydroxybenzoate 3-monooxygenase: pobA (M9H61_05615).
- 4-Hydroxybenzoyl-CoA => 4-Hydroxybenzoate. 4-Hydroxybenzoyl-CoA + H2O <=> 4-Hydroxybenzoate + CoA (R01301, EC 3.1.2.23). Catalysed by 4-hydroxybenzoyl-CoA thioesterase: M9H61_20360.
- 3-Hydroxypimeloyl-CoA => 3-Oxopimeloyl-CoA. 3-Hydroxypimeloyl-CoA + NAD+ <=> 3-Oxopimeloyl-CoA + NADH + H+ (R05305, EC 1.1.1.35). Catalysed by 3-hydroxyacyl-CoA dehydrogenase: M9H61_14915, M9H61_20285.
- 3-Oxopimeloyl-CoA => Glutaryl-CoA. 3-Oxopimeloyl-CoA + CoA <=> Glutaryl-CoA + Acetyl-CoA (R05586, EC 2.3.1.16). Catalysed by acetyl-CoA acyltransferase: M9H61_14920.
- Glutaryl-CoA => Crotonoyl-CoA. Glutaryl-CoA + Electron-transferring flavoprotein <=> Crotonoyl-CoA + Reduced electron-transferring flavoprotein + CO2 (R02488, EC 1.3.8.6). Catalysed by glutaryl-CoA dehydrogenase: M9H61_17245.
- Crotonoyl-CoA => (S)-3-Hydroxybutanoyl-CoA. (S)-3-Hydroxybutanoyl-CoA <=> Crotonoyl-CoA + H2O (R03026, EC 4.2.1.17). Catalysed by enoyl-CoA hydratase: M9H61_13235.
- (S)-3-Hydroxybutanoyl-CoA => Acetoacetyl-CoA. (S)-3-Hydroxybutanoyl-CoA + NADP+ <=> Acetoacetyl-CoA + NADPH + H+ (R01976, EC 1.1.1.157). Catalysed by 3-hydroxybutyryl-CoA dehydrogenase: M9H61_16685.
- Acetoacetyl-CoA => Acetyl-CoA. 2 Acetyl-CoA <=> CoA + Acetoacetyl-CoA (R00238, EC 2.3.1.16, 2.3.1.9). Catalysed by acetyl-CoA C-acetyltransferase: M9H61_15750, M9H61_17710; acetyl-CoA acyltransferase: M9H61_14920.
- 2-Pyrone-4,6-dicarboxylate => (1E)-4-Oxobut-1-ene-1,2,4-tricarboxylate. 2-Pyrone-4,6-dicarboxylate + H2O <=> (1E)-4-Oxobut-1-ene-1,2,4-tricarboxylate (R04277, EC 3.1.1.57). Catalysed by 2-pyrone-4,6-dicarboxylate lactonase: M9H61_06140, M9H61_18830.
- (1E)-4-Oxobut-1-ene-1,2,4-tricarboxylate => 4-Carboxy-4-hydroxy-2-oxoadipate. 4-Carboxy-4-hydroxy-2-oxoadipate <=> (1E)-4-Oxobut-1-ene-1,2,4-tricarboxylate + H2O (R04478, EC 4.2.1.83). Catalysed by 4-oxalomesaconate hydratase: M9H61_18860.
- 4-Carboxy-4-hydroxy-2-oxoadipate <=> Oxaloacetate + Pyruvate (R00350, EC 4.1.3.17). Catalysed by 4-hydroxy-4-methyl-2-oxoglutarate aldolase: M9H61_18855.
- (1E)-4-Oxobut-1-ene-1,2,4-tricarboxylate <=> (1E,3E)-4-Hydroxybuta-1,3-diene-1,2,4-tricarboxylate (R07839, EC 5.3.2.8). Catalysed by 4-oxalomesaconate tautomerase: M9H61_18850.
